Cationic antimicrobial peptide (CAMP) resistance - Oceanisphaera avium
KEGG pathway ocm01503
Organism: Oceanisphaera avium (Prokaryotes > Bacteria > other Gammaproteobacteria > Oceanisphaera)
Genes are placed on KEGG's reference pathway by orthology. The organism may not use every step.
Class: Human Diseases > Drug resistance: antimicrobial

## Interactions and regulation (reference wiring, genes placed by orthology)
  Key: -> activation, -| inhibition, => induced expression, =| repressed expression, --- binding, -+- dissociation, ..> indirect effect, -/- lost interaction, ... state change.
  CBP12_01425 [sapA] --- CBP12_01420 [sapB]
  CBP12_01410 [sapD] --- CBP12_01420 [sapB]
  CBP12_01405 [sapF] --- CBP12_01415 [sapC]
  CBP12_09775 [acrA]/CBP12_00720 [acrA] --- CBP12_09780 [acrB]
  the complex of CBP12_09775 [acrA]/CBP12_00720 [acrA] + CBP12_09780 [acrB] --- CBP12_08280 [tolC]
  CBP12_00670 [lpxA] -> KDO2-lipid A

## Genes
  CBP12_01425: ABC transporter substrate-binding protein [K19226]
  CBP12_01420: peptide ABC transporter permease [K19227]
  CBP12_01415: peptide ABC transporter permease [K19228]
  CBP12_01410: peptide ABC transporter ATP-binding protein [K19229]
  CBP12_01405: peptide ABC transporter ATP-binding protein [K19230]
  CBP12_07145: N-acetylmuramoyl-L-alanine amidase [K01448; EC 3.5.1.28]
  CBP12_01960: peptidase [K19236]
  CBP12_10120: thiol:disulfide interchange protein [K03673; EC 1.8.4.15]
  CBP12_06560: peptidylprolyl isomerase [K03767; EC 5.2.1.8]
  CBP12_09775: efflux transporter periplasmic adaptor subunit [K03585]
  CBP12_00720: efflux transporter periplasmic adaptor subunit [K03585]
  CBP12_09780: transporter [K18138]
  CBP12_08280: outer membrane channel protein TolC [K12340]
  CBP12_00670: acyl-[acyl-carrier-protein]--UDP-N-acetylglucosamine O-acyltransferase [K00677; EC 2.3.1.129]
